A KEGG organism pathway
Organism: Kribbella sp. CA-293567 (Prokaryotes > Bacteria > Actinomycetota > Kribbella)
Genes are placed on KEGG's reference pathway by orthology. The organism may not use every step.
Only part of this genome's gene assignments is listed here.

Reaction sequence 1:
1. Pyruvate + Thiamin diphosphate => 2-(alpha-Hydroxyethyl)thiamine diphosphate. Pyruvate + Thiamin diphosphate <=> 2-(alpha-Hydroxyethyl)thiamine diphosphate + CO2 (R00014, EC 1.2.4.1). Catalysed by pyruvate dehydrogenase E1 component: aceE (OX958_23160).
2. 2-(alpha-Hydroxyethyl)thiamine diphosphate + Enzyme N6-(lipoyl)lysine <=> [Dihydrolipoyllysine-residue acetyltransferase] S-acetyldihydrolipoyllysine + Thiamin diphosphate (R03270, EC 1.2.4.1). Catalysed by pyruvate dehydrogenase E1 component: aceE.
3. [Dihydrolipoyllysine-residue acetyltransferase] S-acetyldihydrolipoyllysine => Acetyl-CoA + Enzyme N6-(dihydrolipoyl)lysine. Acetyl-CoA + Enzyme N6-(dihydrolipoyl)lysine <=> CoA + [Dihydrolipoyllysine-residue acetyltransferase] S-acetyldihydrolipoyllysine (R02569, EC 2.3.1.12). Catalysed by pyruvate dehydrogenase E2 component (dihydrolipoyllysine-residue acetyltransferase): sucB (OX958_22575).
  Alternative to steps 1-3: Pyruvate => Acetyl-CoA. Pyruvate + CoA + NAD+ <=> Acetyl-CoA + CO2 + NADH + H+ (R00209, EC 1.2.1.104). Catalysed by pyruvate dehydrogenase E1 component: aceE; dihydrolipoyl dehydrogenase: lpdA (OX958_18145), lpdA (OX958_22570); pyruvate dehydrogenase E2 component (dihydrolipoyllysine-residue acetyltransferase): sucB.
4. Enzyme N6-(dihydrolipoyl)lysine <=> Enzyme N6-(lipoyl)lysine. Enzyme N6-(dihydrolipoyl)lysine + NAD+ <=> Enzyme N6-(lipoyl)lysine + NADH + H+ (R07618, EC 1.8.1.4). Catalysed by dihydrolipoyl dehydrogenase: lpdA.

Reaction sequence 2:
1. Octanoyl-[acp] => [Lipoyl-carrier protein E2]-N6-octanoyl-L-lysine. Octanoyl-[acp] + Lipoyl-carrier protein E2 <=> [Lipoyl-carrier protein E2]-N6-octanoyl-L-lysine + Acyl-carrier protein (R12427, EC 2.3.1.181). Catalysed by lipoyl(octanoyl) transferase: lipB (OX958_22595).
2. [Lipoyl-carrier protein E2]-N6-octanoyl-L-lysine => Enzyme N6-(dihydrolipoyl)lysine. [Lipoyl-carrier protein E2]-N6-octanoyl-L-lysine + [Fe-S] cluster scaffold protein carrying a [4Fe-4S]2+ cluster + 2 S-Adenosyl-L-methionine + 2 Reduced [2Fe-2S] ferredoxin + 8 H+ <=> Enzyme N6-(dihydrolipoyl)lysine + [Fe-S] cluster scaffold protein + 2 Hydrogen sulfide + 4 Fe2+ + 2 L-Methionine + 2 5'-Deoxyadenosine + 2 Oxidized [2Fe-2S] ferredoxin (R12423, EC 2.8.1.8). Catalysed by lipoyl synthase: lipA (OX958_22630), lipA (OX958_31290).
3. From the substrate of step 1: Octanoyl-[acp] => [Glycine cleavage system H]-N6-octanoyl-L-lysine. Octanoyl-[acp] + Glycine cleavage system H <=> [Glycine cleavage system H]-N6-octanoyl-L-lysine + Acyl-carrier protein (R12428, EC 2.3.1.181). Catalysed by lipoyl(octanoyl) transferase: lipB.
4. [Glycine cleavage system H]-N6-octanoyl-L-lysine => Dihydrolipoylprotein. [Glycine cleavage system H]-N6-octanoyl-L-lysine + [Fe-S] cluster scaffold protein carrying a [4Fe-4S]2+ cluster + 2 S-Adenosyl-L-methionine + 2 Reduced [2Fe-2S] ferredoxin + 8 H+ <=> Dihydrolipoylprotein + [Fe-S] cluster scaffold protein + 2 Hydrogen sulfide + 4 Fe2+ + 2 L-Methionine + 2 5'-Deoxyadenosine + 2 Oxidized [2Fe-2S] ferredoxin (R12424, EC 2.8.1.8). Catalysed by lipoyl synthase: lipA.

Reaction sequence 3:
1. Glycine + Lipoylprotein <=> [Protein]-S8-aminomethyldihydrolipoyllysine + CO2 (R03425, EC 1.4.4.2). Catalysed by glycine cleavage system P protein (glycine dehydrogenase): gcvP (OX958_20150).
2. [Protein]-S8-aminomethyldihydrolipoyllysine + Tetrahydrofolate <=> Dihydrolipoylprotein + 5,10-Methylenetetrahydrofolate + Ammonia (R04125, EC 2.1.2.10). Catalysed by glycine cleavage system T protein (aminomethyltransferase): gcvT (OX958_22530), gcvT (OX958_31305).
3. Dihydrolipoylprotein <=> Lipoylprotein. Dihydrolipoylprotein + NAD+ <=> Lipoylprotein + NADH + H+ (R03815, EC 1.8.1.4). Catalysed by dihydrolipoyl dehydrogenase: lpdA.
4. From the substrate of step 2: Glycine + Tetrahydrofolate => Ammonia + 5,10-Methylenetetrahydrofolate. Glycine + Tetrahydrofolate + NAD+ <=> 5,10-Methylenetetrahydrofolate + Ammonia + CO2 + NADH + H+ (R01221, EC 1.4.1.27). Catalysed by glycine cleavage system P protein (glycine dehydrogenase): gcvP; dihydrolipoyl dehydrogenase: lpdA; glycine cleavage system T protein (aminomethyltransferase): gcvT; glycine cleavage system H protein: gcvH (OX958_20175), gcvH (OX958_31300), gcvH (OX958_33165).

Further reactions:
  Links Enzyme N6-(dihydrolipoyl)lysine + 2-Methylpropanoyl-CoA and [Dihydrolipoyllysine-residue (2-methylpropanoyl)transferase] S-(2-methylpropanoyl)dihydrolipoyllysine. 2-Methylpropanoyl-CoA + Enzyme N6-(dihydrolipoyl)lysine <=> CoA + [Dihydrolipoyllysine-residue (2-methylpropanoyl)transferase] S-(2-methylpropanoyl)dihydrolipoyllysine (R02662, EC 2.3.1.168). Catalysed by 2-oxoisovalerate dehydrogenase E2 component (dihydrolipoyl transacylase): OX958_04125.
  Links Enzyme N6-(dihydrolipoyl)lysine + (S)-2-Methylbutanoyl-CoA and [Dihydrolipoyllysine-residue (2-methylpropanoyl)transferase] S-(2-methylbutanoyl)dihydrolipoyllysine. (S)-2-Methylbutanoyl-CoA + Enzyme N6-(dihydrolipoyl)lysine <=> CoA + [Dihydrolipoyllysine-residue (2-methylpropanoyl)transferase] S-(2-methylbutanoyl)dihydrolipoyllysine (R03174, EC 2.3.1.168). Catalysed by 2-oxoisovalerate dehydrogenase E2 component (dihydrolipoyl transacylase): OX958_04125.
  Links Enzyme N6-(dihydrolipoyl)lysine + 3-Methylbutanoyl-CoA and [Dihydrolipoyllysine-residue (2-methylpropanoyl)transferase] S-(3-methylbutanoyl)dihydrolipoyllysine. 3-Methylbutanoyl-CoA + Enzyme N6-(dihydrolipoyl)lysine <=> CoA + [Dihydrolipoyllysine-residue (2-methylpropanoyl)transferase] S-(3-methylbutanoyl)dihydrolipoyllysine (R04097, EC 2.3.1.168). Catalysed by 2-oxoisovalerate dehydrogenase E2 component (dihydrolipoyl transacylase): OX958_04125.
  2-Oxoglutarate + Thiamin diphosphate => 3-Carboxy-1-hydroxypropyl-ThPP. 2-Oxoglutarate + Thiamin diphosphate <=> 3-Carboxy-1-hydroxypropyl-ThPP + CO2 (R00621, EC 1.2.4.2). Catalysed by multifunctional 2-oxoglutarate metabolism enzyme: OX958_10625.
  3-Carboxy-1-hydroxypropyl-ThPP + Enzyme N6-(lipoyl)lysine <=> [Dihydrolipoyllysine-residue succinyltransferase] S-succinyldihydrolipoyllysine + Thiamin diphosphate (R03316, EC 1.2.4.2). Catalysed by multifunctional 2-oxoglutarate metabolism enzyme: OX958_10625.
  [Dihydrolipoyllysine-residue succinyltransferase] S-succinyldihydrolipoyllysine => Succinyl-CoA + Enzyme N6-(dihydrolipoyl)lysine. Succinyl-CoA + Enzyme N6-(dihydrolipoyl)lysine <=> CoA + [Dihydrolipoyllysine-residue succinyltransferase] S-succinyldihydrolipoyllysine (R02570, EC 2.3.1.61). Catalysed by multifunctional 2-oxoglutarate metabolism enzyme: OX958_10625.

Name of this pathway: Lipoic acid metabolism - Kribbella sp. CA-293567
KEGG pathway kri00785
Class: Metabolism > Metabolism of cofactors and vitamins

Modules complete in this genome:
  Glycine cleavage system (M00621)
  Pyruvate oxidation, pyruvate => acetyl-CoA (M00307)
  Lipoic acid biosynthesis, plants and bacteria, octanoyl-ACP => dihydrolipoyl-E2/H (M00881)
